# Solute transport > channels > MIP family > X-intrinsic protein (XIP)

Organism: Olea europaea
Source: MapMan bin assignment (PLAZA 5.0)

Genes assigned to this bin (3):
- Oeu010056.1
- Oeu020684.1
- Oeu046122.1

Identifier: 24.3.1.5
Parent bin: Solute transport > channels > MIP family
